Redox homeostasis > enzymatic reactive oxygen scavenging > superoxide dismutase activities
Tarenaya hassleriana, MapMan bin assignment (PLAZA 5.0)

Identifier: 10.2.1
Parent bin: Redox homeostasis > enzymatic reactive oxygen scavenging
Child terms with annotated genes: Redox homeostasis > enzymatic reactive oxygen scavenging > superoxide dismutase activities > iron superoxide dismutase (FSD) (3); Redox homeostasis > enzymatic reactive oxygen scavenging > superoxide dismutase activities > manganese superoxide dismutase (MSD) (2); Redox homeostasis > enzymatic reactive oxygen scavenging > superoxide dismutase activities > copper/zinc superoxide dismutase (CSD) (5); Redox homeostasis > enzymatic reactive oxygen scavenging > superoxide dismutase activities > copper chaperone (CCS) (1)

Redox homeostasis > enzymatic reactive oxygen scavenging > superoxide dismutase activities > iron superoxide dismutase (FSD) (3):
THA.LOC104811546, THA.LOC104800693, THA.LOC104811548

Redox homeostasis > enzymatic reactive oxygen scavenging > superoxide dismutase activities > manganese superoxide dismutase (MSD) (2):
- THA.LOC104803203
- THA.LOC104826834

Redox homeostasis > enzymatic reactive oxygen scavenging > superoxide dismutase activities > copper/zinc superoxide dismutase (CSD) (5):
THA.LOC104802873 THA.LOC104805838 THA.LOC104815734 THA.LOC104826391 THA.LOC104823740

Redox homeostasis > enzymatic reactive oxygen scavenging > superoxide dismutase activities > copper chaperone (CCS) (1):
THA.LOC104818281
